One subsystem of AGORA2 Campylobacter ureolyticus UMB0112, a genome-scale metabolic model of Campylobacter ureolyticus UMB0112, version 2.01: 12 reactions and 6 genes.

1. 1-deoxy-D-xylulose 5-phosphate synthase, EC 4.1.3.37
   Glyceraldehyde 3-phosphate + H+ + Pyruvate -> CO2 + 1-deoxy-D-xylulose 5-phosphate  (cytosol)
   Genes: CYJ41_RS04130

2. 1-deoxy-D-xylulose reductoisomerase, reversible, EC 1.1.1.267
   1-deoxy-D-xylulose 5-phosphate + H+ + NADPH <-> 2-C-methyl-D-erythritol 4-phosphate + NADP+  (cytosol)
   Genes: CYJ41_RS03930

3. 2-C-methyl-D-erythritol 4-phosphate cytidylyltransferase, EC 2.7.7.60
   2-C-methyl-D-erythritol 4-phosphate + CTP + H+ -> 4-(cytidine 5-diphospho)-2-C-methyl-D-erythritol + Diphosphate  (cytosol)

4. 4-(cytidine 5-diphospho)-2-C-methyl-D-erythritol kinase, EC 2.7.1.148
   4-(cytidine 5-diphospho)-2-C-methyl-D-erythritol + ATP -> 2-phospho-4-(cytidine 5-diphospho)-2-C-methyl-D-erythritol + ADP + H+  (cytosol)
   Genes: CYJ41_RS02805

5. 2-C-methyl-D-erythritol 2,4-cyclodiphosphate synthase, EC 4.6.1.12
   2-phospho-4-(cytidine 5-diphospho)-2-C-methyl-D-erythritol -> 2-C-methyl-D-erythritol 2,4-cyclodiphosphate + CMP  (cytosol)
   Genes: CYJ41_RS06965

6. 2C-methyl-D-erythritol 2,4 cyclodiphosphate dehydratase, EC 1.17.7.1
   2-C-methyl-D-erythritol 2,4-cyclodiphosphate + NADH -> 1-hydroxy-2-methyl-2-(E)-butenyl 4-diphosphate + H2O + NAD+  (cytosol)
   Genes: CYJ41_RS05675

7. 1-hydroxy-2-methyl-2-(E)-butenyl 4-diphosphate reductase (dmpp), EC 1.17.1.2
   1-hydroxy-2-methyl-2-(E)-butenyl 4-diphosphate + H+ + NADH -> Dimethylallyl diphosphate + H2O + NAD+  (cytosol)
   Genes: CYJ41_RS00630

8. 4-hydroxy-3-methylbut-2-enyl diphosphate reductase (NADP), reversible, EC 1.17.1.2
   1-hydroxy-2-methyl-2-(E)-butenyl 4-diphosphate + H+ + NADPH <-> Dimethylallyl diphosphate + H2O + NADP+  (cytosol)
   Genes: CYJ41_RS00630

9. 1-hydroxy-2-methyl-2-(E)-butenyl 4-diphosphate reductase (ipdp), EC 1.17.1.2
   1-hydroxy-2-methyl-2-(E)-butenyl 4-diphosphate + H+ + NADH -> H2O + Isopentenyl diphosphate + NAD+  (cytosol)
   Genes: CYJ41_RS00630

10. all-trans-Heptaprenyltransferase, EC 2.5.1.90
   all-trans-Heptaprenyl diphosphate + Isopentenyl diphosphate -> all-trans-Octaprenyl diphosphate + Diphosphate  (cytosol)

11. prenyl transferase, EC 2.5.1.30
   Farnesyl diphosphate + 4 Isopentenyl diphosphate -> all-trans-Heptaprenyl diphosphate + 4 Diphosphate  (cytosol)

12. isopentenyl-diphosphateNAD(P)+ oxidoreductase, EC 1.17.1.2
   1-hydroxy-2-methyl-2-(E)-butenyl 4-diphosphate + H+ + NADPH -> H2O + Isopentenyl diphosphate + NADP+  (cytosol)
   Genes: CYJ41_RS00630

Subsystem: Terpenoid backbone biosynthesis